# DNA damage response > homologous recombination repair (HR) > BRCA1-BARD1 DNA-damage response heterodimer

Organism: Sorghum bicolor
Source: MapMan bin assignment (PLAZA 5.0)

DNA damage response > homologous recombination repair (HR) > BRCA1-BARD1 DNA-damage response heterodimer > component BRCA1/BARD1 (5):
- LOC8056469 (BRCA1-associated RING domain protein 1)
- LOC8064471 (protein BREAST CANCER SUSCEPTIBILITY 1 homolog)
- LOC8067490 (protein BREAST CANCER SUSCEPTIBILITY 1 homolog)
- LOC8077022 (BRCA1-associated RING domain protein 1)
- LOC8080826 (uncharacterized LOC8080826)

Identifier: 14.3.1
Parent bin: DNA damage response > homologous recombination repair (HR)
Child terms with annotated genes: DNA damage response > homologous recombination repair (HR) > BRCA1-BARD1 DNA-damage response heterodimer > component BRCA1/BARD1 (5)
